Protein translocation > chloroplast > inner envelope TIC translocation system > TIC-20 complex > component Tic56
Glycine max, MapMan bin assignment (MapMan store resource 533)

Identifier: 23.1.3.1.4
Parent bin: Protein translocation > chloroplast > inner envelope TIC translocation system > TIC-20 complex

Genes assigned to this bin (2):
- LOC100781480 (protein TIC 56, chloroplastic)
- LOC100801248 (protein TIC 56, chloroplastic)
